MapMan bin: Carbohydrate metabolism > starch metabolism > biosynthesis > starch synthase activities > starch synthase (SSIII)
Species: Carpinus fangiana
Database: MapMan bin assignment (PLAZA 5.0)
Identifier: 3.2.2.4.3
Parent bin: Carbohydrate metabolism > starch metabolism > biosynthesis > starch synthase activities

Genes assigned to this bin (1):
- Cfa000217
